S-adenosyl-L-methionine biosynthesis in Pelagerythrobacter aerophilus

Class: Amino-acid biosynthesis. Proteins placed by automatic annotation (unreviewed entries).

Sub-pathway: S-adenosyl-L-methionine from L-methionine
Step 1 of 1: methionine adenosyltransferase (EC 2.5.1.6). Genes: metK (D2V04_02940, A0A418NKV9)
  L-methionine + ATP + H2O = S-adenosyl-L-methionine + phosphate + diphosphate [RHEA:21080]
